Organism: Enterobacter genomosp. O. Proteins placed by automatic annotation (unreviewed entries).

Sub-pathway: S-adenosyl-L-methionine from L-methionine
Step 1 of 1: methionine adenosyltransferase (EC 2.5.1.6). Genes: metK (AWI28_00010, A0A0X4ELQ4)
  L-methionine + ATP + H2O = S-adenosyl-L-methionine + phosphate + diphosphate [RHEA:21080]

Pathway: S-adenosyl-L-methionine biosynthesis (amino-acid biosynthesis) in Enterobacter genomosp. O.
